# RNA processing > RNA surveillance > mRNA deadenylation-dependent decay > mRNA decapping complex > regulatory component DCP5

Organism: Utricularia gibba
Source: MapMan bin assignment (PLAZA 5.0)

Genes assigned to this bin (1):
- unitig_26.g10273

Identifier: 16.4.2.2.3
Parent bin: RNA processing > RNA surveillance > mRNA deadenylation-dependent decay > mRNA decapping complex
